# Protein biosynthesis > mRNA quality control > Exon Junction complex (EJC) > peripheral components > component ACINUS

Organism: Davidia involucrata
Source: MapMan bin assignment (PLAZA 5.0)

Genes assigned to this bin (5):
- Dinv13049
- Dinv13050
- Dinv16322
- Dinv21954
- Dinv44736

Identifier: 17.3.1.2.4
Parent bin: Protein biosynthesis > mRNA quality control > Exon Junction complex (EJC) > peripheral components
